One subsystem of 1720316.4 (emmamglass/ProbioticsAndWomensHealth), a genome-scale metabolic model of Senegalia massiliensis: 9 reactions and 9 genes.
The model file names no subsystems; reactions are grouped by the subsystem or pathway that their identifiers have in BiGG, VMH, KEGG or MetaCyc, so a group may be only a fragment of its pathway.
Identifiers like cazo:G3A45_05400 are KEGG genes, often of other species, which seem to stand in for this genome's matching genes.

1. 7,8-dihydrofolate synthetase, EC 6.3.2.12, 6.3.2.17
   Dihydropteroate + ATP + L-Glutamate → ADP + Phosphate + H+ + Dihydrofolate  (cytosol)
   Genes: cazo:G3A45_05400

2. Molybdenum Cofactor Biosynthesis Protein 1, EC 4.1.99.18
   H2O + GTP → 8-amino-2,12,12-trihydroxy-4,4a,5a,6,9,10,11,11a,12,12a-decahydro-[1,3,2]dioxaphosphinino[4',5':5,6]pyrano[3,2-g]pteridine 2-oxide + PPi + H+  (cytosol)
   Genes: kur:ASO14_123 or cad:Curi_c29240 or tphg:FUT81_11845

3. Gtp 8,9-Hydrolase, EC 3.5.4.16
   H2O + GTP → Formamidopyrimidine nucleoside triphosphate + H+  (cytosol)
   Genes: fhw:RN87_10640 or fmo:C4N19_01830

4. Formamidopyrimidine Nucleoside Triphosphate Amidohydrolase, EC 3.5.4.16
   H2O + Formamidopyrimidine nucleoside triphosphate ⇌ 2,5-Diaminopyrimidine nucleoside triphosphate + Formate + H+  (cytosol)
   Genes: fhw:RN87_10640 or fmo:C4N19_01830

5. 2,5-Diaminopyrimidine Nucleoside Triphosphate Mutase, EC 3.5.4.16
   2,5-Diaminopyrimidine nucleoside triphosphate ⇌ 2,5-Diamino-6-(5'-triphosphoryl-3',4'-trihydroxy-2'-oxopentyl)- amino-4-oxopyrimidine  (cytosol)
   Genes: fhw:RN87_10640 or fmo:C4N19_01830

6. 2-Amino-4-Hydroxy-6-(Erythro-1,2,3-Trihydroxypropyl) Dihydropteridine Triphosphate Hydrolase, EC 3.5.4.16
   2,5-Diamino-6-(5'-triphosphoryl-3',4'-trihydroxy-2'-oxopentyl)- amino-4-oxopyrimidine → 7,8-Dihydroneopterin 3'-triphosphate + H2O  (cytosol)
   Genes: fhw:RN87_10640 or fmo:C4N19_01830

7. 2-Amino-4-Hydroxy-6-(Erythro-1,2,3-Trihydroxypropyl) Dihydropteridine Triphosphate Phosphohydrolase (Alkaline Optimum), EC 3.1.3.1
   3 H2O + 7,8-Dihydroneopterin 3'-triphosphate → Dihydroneopterin + 3 Phosphate + 2 H+  (cytosol)
   Genes: llm:llmg_1854

8. Dihydroneopterin triphosphate pyrophosphatase, EC 3.6.1.-, 3.6.1.67
   H2O + 7,8-Dihydroneopterin 3'-triphosphate → Dihydroneopterin phosphate + PPi + H+  (cytosol)
   Genes: clj:CLJU_c24630

9. 2-amino-4-hydroxy-6-hydroxymethyldihydropteridine diphosphokinase, EC 2.7.6.3
   6-hydroxymethyl dihydropterin + ATP ⇌ 2-Amino-4-hydroxy-6-hydroxymethyl-7-8-dihydropteridinediphosphate + AMP + 2 H+  (cytosol)
   Genes: mfv:Mfer_0488

Subsystem: Folate biosynthesis